DNA replication in Methylomicrobium album BG8

Class: Genetic information processing. Proteins placed by automatic annotation (unreviewed entries).

Member: ribonucleoside-diphosphate reductase (EC 1.17.4.1). Genes: Metal_3184 (H8GNV2), Metal_3185 (H8GNV3)
  a 2'-deoxyribonucleoside 5'-diphosphate + [thioredoxin]-disulfide + H2O = a ribonucleoside 5'-diphosphate + [thioredoxin]-dithiol [RHEA:23252]
